Cell wall organisation > pectin > rhamnogalacturonan I > biosynthesis
Magnolia biondii, MapMan bin assignment (PLAZA 5.0)

Identifier: 21.3.2.1
Parent bin: Cell wall organisation > pectin > rhamnogalacturonan I
Child terms with annotated genes: Cell wall organisation > pectin > rhamnogalacturonan I > biosynthesis > rhamnosyltransferase (3); Cell wall organisation > pectin > rhamnogalacturonan I > biosynthesis > 1,5-alpha-arabinosyltransferase (1); Cell wall organisation > pectin > rhamnogalacturonan I > biosynthesis > beta-1,4-galactosyltransferase (2)

Cell wall organisation > pectin > rhamnogalacturonan I > biosynthesis > rhamnosyltransferase (3):
- MBI05_g14184_MAGBIO
- MBI13_g43946_MAGBIO
- MBI14_g03531_MAGBIO

Cell wall organisation > pectin > rhamnogalacturonan I > biosynthesis > 1,5-alpha-arabinosyltransferase (1):
- MBI02_g35826_MAGBIO

Cell wall organisation > pectin > rhamnogalacturonan I > biosynthesis > beta-1,4-galactosyltransferase (2):
MBI04_g23327_MAGBIO MBI02_g17884_MAGBIO
